Carbohydrates and related molecules in Streptacidiphilus albus JL83
Subsystem of EMBL GEMs Streptacidiphilus albus JL83, a genome-scale metabolic model of Streptacidiphilus albus JL83. It holds 8 reactions and 5 genes.
The model file names no subsystems; reactions are grouped by the subsystem or pathway that their identifiers have in BiGG, VMH, KEGG or MetaCyc, so a group may be only a fragment of its pathway.

1. Aldehyde dehydrogenase  propanal  NAD
   H2O + Nicotinamide adenine dinucleotide + Propanal -> 2 H+ + Nicotinamide adenine dinucleotide - reduced + Propionate (n-C3:0)  (cytosol)
   Genes: WP_034093749.1

2. Aldehyde dehydrogenase  aminoacetaldehyde  NAD
   H2O + Nicotinamide adenine dinucleotide + Aminoacetaldehyde -> Glycine + H+ + Nicotinamide adenine dinucleotide - reduced  (cytosol)
   Genes: WP_034093749.1

3. Aldehyde dehydrogenase  hexanal  NAD, EC 1.2.1.3, 1.2.1.36, 1.2.1.48
   H2O + Nicotinamide adenine dinucleotide + Hexanal -> 2 H+ + Hexanoate (n-C6:0) + Nicotinamide adenine dinucleotide - reduced  (cytosol)
   Genes: WP_034093749.1

4. Arabinose reductase, EC 1.1.1.2, 1.1.1.21
   L-Arabinose + H+ + Nicotinamide adenine dinucleotide phosphate - reduced <-> Nicotinamide adenine dinucleotide phosphate + L Arabinitol  (cytosol)
   Genes: WP_034091132.1

5. FORAMD, EC 3.5.1.49
   H2O + Formamide -> Formate + Ammonium  (cytosol)
   Genes: WP_034086905.1 or WP_034091582.1

6. Inositol catabolic reactions  lumped
   ATP + 2-Inosose -> ADP + Dihydroxyacetone phosphate + 2 H+ + Malonate semialdehyde  (cytosol)

7. B phosphoglucomutase, EC 5.4.2.6
   Beta D glucose 6 phosphate <-> Beta D Glucose 1 phosphate  (cytosol)

8. Salicin 6 phosphate glucohydrolase, EC 3.2.1.86
   H2O + Salicin 6-phosphate -> D-Glucose 6-phosphate + 2 Hydroxymethyl phenol  (cytosol)
   Genes: WP_034092888.1